# Arginine and proline metabolism - Edwardsiella sp. LADL05-105
KEGG pathway edl00330
Organism: Edwardsiella sp. LADL05-105 (Prokaryotes > Bacteria > Enterobacteria > Edwardsiella)
Projected from a reference pathway through KEGG orthologs, so not all of it need apply to this organism.
Class: Metabolism > Amino acid metabolism

Proline biosynthesis, glutamate => proline (module M00015, complete in this genome):
(1) L-Glutamate => L-Glutamyl 5-phosphate. ATP + L-Glutamate <=> ADP + L-Glutamyl 5-phosphate (R00239, EC 2.7.2.11). Catalysed by glutamate 5-kinase: proB (AAZ33_03770).
(2) L-Glutamyl 5-phosphate => L-Glutamate 5-semialdehyde. L-Glutamate 5-semialdehyde + Orthophosphate + NADP+ <=> L-Glutamyl 5-phosphate + NADPH + H+ (R03313, EC 1.2.1.41). Catalysed by glutamate-5-semialdehyde dehydrogenase: proA (AAZ33_03775).
(3) L-Glutamate 5-semialdehyde <=> (S)-1-Pyrroline-5-carboxylate. L-Glutamate 5-semialdehyde <=> (S)-1-Pyrroline-5-carboxylate + H2O (R03314). Non-enzymatic.
(4) (S)-1-Pyrroline-5-carboxylate <=> L-Proline. L-Proline + NADP+ <=> (S)-1-Pyrroline-5-carboxylate + NADPH + H+ (R01251, EC 1.5.1.2). Catalysed by pyrroline-5-carboxylate reductase: proC (AAZ33_17710).

Proline degradation, proline => glutamate (module M00970, complete in this genome):
(1) L-Proline => (S)-1-Pyrroline-5-carboxylate. L-Proline + Quinone <=> (S)-1-Pyrroline-5-carboxylate + Hydroquinone (R01253, EC 1.5.5.2). Catalysed by RHH-type transcriptional regulator, proline utilization regulon repressor / proline dehydrogenase / delta 1-pyrroline-5-carboxylate dehydrogenase: putA (AAZ33_08615).
(2) (S)-1-Pyrroline-5-carboxylate <=> L-Glutamate 5-semialdehyde. L-Glutamate 5-semialdehyde <=> (S)-1-Pyrroline-5-carboxylate + H2O (R03314). Non-enzymatic.
(3) L-Glutamate 5-semialdehyde => L-Glutamate. L-Glutamate 5-semialdehyde + NADP+ + H2O <=> L-Glutamate + NADPH + H+ (R13148, EC 1.2.1.88). Catalysed by RHH-type transcriptional regulator, proline utilization regulon repressor / proline dehydrogenase / delta 1-pyrroline-5-carboxylate dehydrogenase: putA.

Polyamine biosynthesis, arginine => agmatine => putrescine => spermidine (module M00133, partly present):
(1) L-Arginine => Agmatine. L-Arginine <=> Agmatine + CO2 (R00566, EC 4.1.1.19). Catalysed by arginine decarboxylase: speA (AAZ33_15720).
(2) Agmatine => Putrescine. Agmatine + H2O <=> Putrescine + Urea (R01157, EC 3.5.3.11). Catalysed by agmatinase: speB (AAZ33_15715).
(3) New starting compound: S-Adenosyl-L-methionine => S-Adenosylmethioninamine. Reaction R00178. No gene is listed for this step.
(4) S-Adenosylmethioninamine + Putrescine => Spermidine. Reaction R01920. No gene is listed for this step.

Further reactions:
  (S)-1-Pyrroline-5-carboxylate <=> L-Proline. L-Proline + NAD+ <=> (S)-1-Pyrroline-5-carboxylate + NADH + H+ (R01248, EC 1.5.1.2). Catalysed by pyrroline-5-carboxylate reductase: proC.
  L-Ornithine => Putrescine. L-Ornithine <=> Putrescine + CO2 (R00670, EC 4.1.1.17). Catalysed by ornithine decarboxylase: speF (AAZ33_01160), speF (AAZ33_15905).
  Putrescine => N-Acetylputrescine. Acetyl-CoA + Putrescine <=> CoA + N-Acetylputrescine (R01154, EC 2.3.1.57). Catalysed by diamine N-acetyltransferase: speG (AAZ33_05620).
  Creatinine => N-Methylhydantoin. Creatinine + H2O <=> N-Methylhydantoin + Ammonia (R02922, EC 3.5.4.21). Catalysed by cytosine/creatinine deaminase: AAZ33_16990.
  L-Glutamate 5-semialdehyde => L-Glutamate. L-Glutamate 5-semialdehyde + NAD+ + H2O <=> L-Glutamate + NADH + H+ (R00245, EC 1.2.1.88). Catalysed by RHH-type transcriptional regulator, proline utilization regulon repressor / proline dehydrogenase / delta 1-pyrroline-5-carboxylate dehydrogenase: putA.
  (S)-1-Pyrroline-5-carboxylate => L-Glutamate. (S)-1-Pyrroline-5-carboxylate + NAD+ + 2 H2O <=> L-Glutamate + NADH + H+ (R00707, EC 1.2.1.88). Catalysed by RHH-type transcriptional regulator, proline utilization regulon repressor / proline dehydrogenase / delta 1-pyrroline-5-carboxylate dehydrogenase: putA.
  L-1-Pyrroline-3-hydroxy-5-carboxylate => Hydroxyproline. Hydroxyproline + NAD+ <=> L-1-Pyrroline-3-hydroxy-5-carboxylate + NADH + H+ (R03291, EC 1.5.1.2). Catalysed by pyrroline-5-carboxylate reductase: proC.
  L-1-Pyrroline-3-hydroxy-5-carboxylate => Hydroxyproline. Hydroxyproline + NADP+ <=> L-1-Pyrroline-3-hydroxy-5-carboxylate + NADPH + H+ (R03293, EC 1.5.1.2). Catalysed by pyrroline-5-carboxylate reductase: proC.
  L-4-Hydroxyglutamate semialdehyde => L-erythro-4-Hydroxyglutamate. L-erythro-4-Hydroxyglutamate + NADH + H+ <=> L-4-Hydroxyglutamate semialdehyde + NAD+ + H2O (R05051, EC 1.2.1.88). Catalysed by RHH-type transcriptional regulator, proline utilization regulon repressor / proline dehydrogenase / delta 1-pyrroline-5-carboxylate dehydrogenase: putA.
  L-erythro-4-Hydroxyglutamate => (4R)-4-Hydroxy-2-oxoglutarate. L-erythro-4-Hydroxyglutamate + 2-Oxoglutarate <=> (4R)-4-Hydroxy-2-oxoglutarate + L-Glutamate (R05052, EC 2.6.1.1). Catalysed by aspartate aminotransferase: AAZ33_06390.
  L-1-Pyrroline-3-hydroxy-5-carboxylate => L-erythro-4-Hydroxyglutamate. L-1-Pyrroline-3-hydroxy-5-carboxylate + NAD+ + 2 H2O <=> L-erythro-4-Hydroxyglutamate + NADH + H+ (R04444, EC 1.2.1.88). Catalysed by RHH-type transcriptional regulator, proline utilization regulon repressor / proline dehydrogenase / delta 1-pyrroline-5-carboxylate dehydrogenase: putA.
  L-1-Pyrroline-3-hydroxy-5-carboxylate => L-erythro-4-Hydroxyglutamate. L-1-Pyrroline-3-hydroxy-5-carboxylate + NADP+ + 2 H2O <=> L-erythro-4-Hydroxyglutamate + NADPH + H+ (R04445, EC 1.2.1.88). Catalysed by RHH-type transcriptional regulator, proline utilization regulon repressor / proline dehydrogenase / delta 1-pyrroline-5-carboxylate dehydrogenase: putA.

Modules complete in this genome:
  Proline biosynthesis, glutamate => proline (M00015)
  Proline degradation, proline => glutamate (M00970)
